L-homocysteine biosynthesis in Altererythrobacter xiamenensis

Class: Amino-acid biosynthesis. Proteins placed by automatic annotation (unreviewed entries).

Sub-pathway: L-homocysteine from S-adenosyl-L-homocysteine
Step 1 of 1: adenosylhomocysteinase (EC 3.13.2.1). Genes: ahcY (SAMN06297468_2493, A0A1Y6FM26)
  S-adenosyl-L-homocysteine + H2O = L-homocysteine + adenosine [RHEA:21708]
